Nucleotide Salvage Pathway in Knoellia sinensis KCTC 19936
Subsystem of EMBL GEMs Knoellia sinensis KCTC 19936, a genome-scale metabolic model of Knoellia sinensis KCTC 19936. It holds 84 reactions and 47 genes.
The model file names no subsystems; reactions are grouped by the subsystem or pathway that their identifiers have in BiGG, VMH, KEGG or MetaCyc, so a group may be only a fragment of its pathway.

reaction | equation | compartment | EC | gene rule | PMID
ADA: Adenosine deaminase | Adenosine + H+ + H2O => Inosine + Ammonium | cytosol | 3.5.4.4 | WP_035910510.1 or WP_035913415.1 or WP_052110163.1 | -
INSH: Inosine hydrolase | H2O + Inosine => Hypoxanthine + D-Ribose | cytosol | 3.2.2.8 | WP_035914686.1 | -
HXAND: Hypoxanthine dehydrogenase | H2O + Hypoxanthine + NAD+ => H+ + NADH + Xanthine | cytosol | 1.17.1.4 | WP_035913491.1 or WP_035917593.1 | -
PUNP7: Purine-nucleoside phosphorylase (Xanthosine) | Phosphate + Xanthosine <=> Alpha-D-Ribose 1-phosphate + Xanthine | cytosol | 2.4.2.1 | WP_035918697.1 | -
PUNP1: Purine-nucleoside phosphorylase (Adenosine) | Adenosine + Phosphate <=> Adenine + Alpha-D-Ribose 1-phosphate | cytosol | 2.4.2.1 | WP_035918697.1 | -
ADPT: Adenine phosphoribosyltransferase | Adenine + 5-Phospho-alpha-D-ribose 1-diphosphate => AMP + Diphosphate | cytosol | 2.4.2.8 | WP_035914262.1 | -
PUNP2: Purine-nucleoside phosphorylase (Deoxyadenosine) | Deoxyadenosine + Phosphate <=> 2-Deoxy-D-ribose 1-phosphate + Adenine | cytosol | 2.4.2.1 | WP_035918697.1 | -
DURIPP: Deoxyuridine phosphorylase | Deoxyuridine + Phosphate <=> 2-Deoxy-D-ribose 1-phosphate + Uracil | cytosol | 2.4.2.4 | - | -
PUNP4: Purine-nucleoside phosphorylase (Deoxyguanosine) | Deoxyguanosine + Phosphate <=> 2-Deoxy-D-ribose 1-phosphate + Guanine | cytosol | 2.4.2.4 | WP_035918697.1 | -
PUNP6: Purine-nucleoside phosphorylase (Deoxyinosine) | Deoxyinosine + Phosphate <=> 2-Deoxy-D-ribose 1-phosphate + Hypoxanthine | cytosol | 2.4.2.4 | WP_035918697.1 | -
TMDPP: Thymidine phosphorylase | Phosphate + Thymidine <=> 2-Deoxy-D-ribose 1-phosphate + Thymine | cytosol | 2.4.2.4 | WP_035919346.1 | -
HXPRT: Hypoxanthine phosphoribosyltransferase (Hypoxanthine) | Hypoxanthine + 5-Phospho-alpha-D-ribose 1-diphosphate => IMP + Diphosphate | cytosol | 2.4.2.8 | WP_084072172.1 | -
PUNP5: Purine-nucleoside phosphorylase (Inosine) | Inosine + Phosphate <=> Hypoxanthine + Alpha-D-Ribose 1-phosphate | cytosol | 2.4.2.15 | WP_035918697.1 | -
PUNP3: Purine-nucleoside phosphorylase (Guanosine) | Guanosine + Phosphate <=> Guanine + Alpha-D-Ribose 1-phosphate | cytosol | 2.4.2.15 | WP_035918697.1 | -
GUAD: Guanine deaminase | Guanine + H+ + H2O => Ammonium + Xanthine | cytosol | 3.5.4.3 | WP_035914839.1 | -
XAND: Xanthine dehydrogenase | H2O + NAD+ + Xanthine => H+ + NADH + Urate | cytosol | 1.17.1.4 | WP_035913491.1 or WP_035916426.1 or WP_035917593.1 | -
UPPRT: Uracil phosphoribosyltransferase | 5-Phospho-alpha-D-ribose 1-diphosphate + Uracil => Diphosphate + UMP | cytosol | 2.4.2.9 | WP_035918086.1 or WP_052109735.1 | -
UMPK: UMP kinase | ATP + UMP <=> ADP + UDP | cytosol | 2.7.4.4 | WP_035913749.1 or WP_035914293.1 or WP_035916749.1 | -
ADK1: Adenylate kinase | AMP + ATP <=> 2 ADP | cytosol | 2.7.4.3 | WP_035913286.1 | -
ADK3: Adentylate kinase (GTP) | AMP + GTP <=> ADP + GDP | cytosol | 2.7.4.4 | WP_035913286.1 | -
ADNK1: Adenosine kinase | Adenosine + ATP => ADP + AMP + H+ | cytosol | 2.7.1.74 | WP_035913984.1 | -
AP4AS: Ap4A synthetase | 2 ATP + H+ => P1,P4-Bis(5'-adenosyl) tetraphosphate + Diphosphate | cytosol | 2.7.7 | WP_035917898.1 | -
AP4AH: Ap4A hydrolase | P1,P4-Bis(5'-adenosyl) tetraphosphate + H2O => 2 ADP + 2 H+ | cytosol | 3.6.1.41 | - | -
ATPHs: ATP amine hydrolysis (spontaneous) | ATP + H+ + H2O => ITP + Ammonium | cytosol | 3.5.4.18 | none (spontaneous) | -
ADK4: Adentylate kinase (ITP) | AMP + ITP <=> ADP + IDP | cytosol | - | WP_035913286.1 | -
NTP10: Nucleoside-triphosphatase (ITP) | H2O + ITP => H+ + IDP + Phosphate | cytosol | 3.6.1.5 | WP_035911556.1 | -
NTPP9: Nucleoside triphosphate pyrophosphorylase (itp) | H2O + ITP => H+ + IMP + Diphosphate | cytosol | 3.6.1.8 | WP_035911195.1 or WP_035914609.1 | -
CSND: Cytosine deaminase | Cytosine + H+ + H2O => Ammonium + Uracil | cytosol | 3.5.4.1 | WP_035918088.1 | -
CYTD: Cytidine deaminase | Cytidine + H+ + H2O => Ammonium + Uridine | cytosol | 3.5.4.5 | WP_035919349.1 | -
URIK1: Uridine kinase  ATPUridine | ATP + Uridine => ADP + H+ + UMP | cytosol | 2.7.1.48 | WP_035918677.1 | -
URIK2: Uridine kinase (GTP:Uridine) | GTP + Uridine => GDP + H+ + UMP | cytosol | 2.7.1.48 | WP_035918677.1 | -
CYTDK2: Cytidine kinase (GTP) | Cytidine + GTP => CMP + GDP + H+ | cytosol | 2.7.1.48 | WP_035918677.1 | -
CYTK1: Cytidylate kinase (CMP) | ATP + CMP <=> ADP + CDP | cytosol | 2.7.4.25 | WP_035913749.1 or WP_035914293.1 | -
NDPK3: Nucleoside-diphosphate kinase (ATP:CDP) | ATP + CDP <=> ADP + CTP | cytosol | 2.7.4.6 | WP_035911016.1 | -
NTP5: Nucleoside-triphosphatase (CTP) | CTP + H2O => CDP + H+ + Phosphate | cytosol | 3.6.1.5 | WP_035911556.1 | -
RNDR3: Ribonucleoside-diphosphate reductase (CDP) | CDP + Reduced thioredoxin => DCDP + H2O + Oxidized thioredoxin | cytosol | 1.17.4.1 | WP_035912010.1 or WP_035917779.1 or WP_035918586.1 | -
CYTK2: Cytidylate kinase (dCMP) | ATP + DCMP <=> ADP + DCDP | cytosol | 2.7.4.25 | WP_035914293.1 | -
NDPK7: Nucleoside-diphosphate kinase (ATP:dCDP) | ATP + DCDP <=> ADP + DCTP | cytosol | 2.7.4.6 | WP_035911016.1 | -
DCTPD: DCTP deaminase | DCTP + H+ + H2O => DUTP + Ammonium | cytosol | 3.5.4.13 | WP_035916976.1 | -
DUTPDP: DUTP diphosphatase | DUTP + H2O => DUMP + H+ + Diphosphate | cytosol | 3.6.1.23 | WP_035914070.1 or WP_035914609.1 | -
TMDS: Thymidylate synthase | DUMP + 5,10-Methylenetetrahydrofolate => 7,8-Dihydrofolate + DTMP | cytosol | 2.1.1.45 | WP_035910917.1 or WP_035914635.1 | -
DTMPK: DTMP kinase | ATP + DTMP <=> ADP + DTDP | cytosol | 2.7.4.9 | WP_035916350.1 | -
NDPK4: Nucleoside-diphosphate kinase (ATP:dTDP) | ATP + DTDP <=> ADP + DTTP | cytosol | 2.7.4.6 | WP_035911016.1 | -
NTPP7: Nucleoside triphosphate pyrophosphorylase (dttp) | DTTP + H2O => DTMP + H+ + Diphosphate | cytosol | 3.6.1.19 | WP_035914609.1 | -
URIDK2r: Uridylate kinase (dUMP) | ATP + DUMP <=> ADP + DUDP | cytosol | 2.7.4.9 | WP_035914293.1 | -
NDPK6: Nucleoside-diphosphate kinase (ATP:dUDP) | ATP + DUDP <=> ADP + DUTP | cytosol | 2.7.4.6 | WP_035911016.1 | -
NTPP3: Nucleoside triphosphate pyrophosphorylase (dctp) | DCTP + H2O => DCMP + H+ + Diphosphate | cytosol | 3.6.1.65 | WP_035914609.1 or WP_035917546.1 or WP_084071890.1 | -
NTPP4: Nucleoside triphosphate pyrophosphorylase (ctp) | CTP + H2O => CMP + H+ + Diphosphate | cytosol | 3.6.1.8 | WP_035914609.1 or WP_035917546.1 or WP_084071890.1 | -
DADA: Deoxyadenosine deaminase | Deoxyadenosine + H+ + H2O => Deoxyinosine + Ammonium | cytosol | 3.5.4.4 | WP_035910510.1 or WP_035913415.1 | -
DURIK1: Deoxyuridine kinase (ATP:Deoxyuridine) | ATP + Deoxyuridine => ADP + DUMP + H+ | cytosol | 2.7.1.21 | WP_035914063.1 | -
GTPH1: GTP diphosphohydrolase | GTP + 2 H2O => GMP + 2 H+ + 2 Phosphate | cytosol | 3.6.1.5 | WP_035914264.1 | -
GK1: Guanylate kinase (GMP:ATP) | ATP + GMP <=> ADP + GDP | cytosol | 2.7.4.8 | WP_035915314.1 | -
GTPHs: GTP amine hydrolysis (spontaneous) | GTP + H+ + H2O => Ammonium + XTP | cytosol | - | none (spontaneous) | -
NTPP11: Nucleoside triphosphate pyrophosphorylase (xtp) | H2O + XTP => H+ + Diphosphate + Xanthosine 5'-phosphate | cytosol | 3.6.1.66 | WP_035911195.1 | -
NDPK1: Nucleoside-diphosphate kinase (ATP:GDP) | ATP + GDP <=> ADP + GTP | cytosol | 2.7.4.6 | WP_035911016.1 | -
NDPK2: Nucleoside-diphosphate kinase (ATP:UDP) | ATP + UDP <=> ADP + UTP | cytosol | 2.7.4.6 | WP_035911016.1 | -
NTPP8: Nucleoside triphosphate pyrophosphorylase (utp) | H2O + UTP => H+ + Diphosphate + UMP | cytosol | 3.6.1.8 | WP_035914609.1 | -
NNATr: Nicotinate-nucleotide adenylyltransferase | ATP + H+ + Nicotinate D-ribonucleotide <=> Deamino-NAD+ + Diphosphate | cytosol | 2.7.7.18 | WP_035919203.1 | -
NTD10pp: 5'-nucleotidase (XMP) | H2O + Xanthosine 5'-phosphate => Phosphate + Xanthosine | periplasm | 3.1.3.5 | WP_052109301.1 | -
NTD11pp: 5'-nucleotidase (IMP) | H2O + IMP => Inosine + Phosphate | periplasm | 3.1.3.5 | WP_052109301.1 | -
NTD2pp: 5'-nucleotidase (UMP) | H2O + UMP => Phosphate + Uridine | periplasm | 3.1.3.5 | WP_052109301.1 | -
NTD3pp: 5'-nucleotidase (dCMP) | DCMP + H2O => Deoxycytidine + Phosphate | periplasm | 3.1.3.89 | WP_052109301.1 | -
NTD4pp: 5'-nucleotidase (CMP) | CMP + H2O => Cytidine + Phosphate | periplasm | 3.1.3.91 | WP_052109301.1 | -
NTD5pp: 5'-nucleotidase (dTMP) | DTMP + H2O => Phosphate + Thymidine | periplasm | 3.1.3.89 | WP_052109301.1 | -
NTD6pp: 5'-nucleotidase (dAMP) | DAMP + H2O => Deoxyadenosine + Phosphate | periplasm | 3.1.3.89 | WP_052109301.1 | -
NTD7pp: 5'-nucleotidase (AMP) | AMP + H2O => Adenosine + Phosphate | periplasm | 3.1.3.5 | WP_052109301.1 | -
NTD8pp: 5'-nucleotidase (dGMP) | DGMP + H2O => Deoxyguanosine + Phosphate | periplasm | 3.1.3.89 | WP_052109301.1 | -
NTD9pp: 5'-nucleotidase (GMP) | GMP + H2O => Guanosine + Phosphate | periplasm | 3.1.3.5 | WP_052109301.1 | -
NTP3: Nucleoside-triphosphatase (GTP) | GTP + H2O => GDP + H+ + Phosphate | cytosol | 3.6.5.6 | WP_035911556.1 | -
NTPP2: Nucleoside triphosphate pyrophosphorylase (gtp) | GTP + H2O => GMP + H+ + Diphosphate | cytosol | 3.6.1.8 | WP_035914609.1 or WP_035915619.1 or WP_084072073.1 | -
NTPP6: Nucleoside triphosphate pyrophosphorylase (atp) | ATP + H2O => AMP + H+ + Diphosphate | cytosol | 3.6.1.8 | WP_035914609.1 | -
NTPTP2: Nucleoside triphosphate tripolyhydrolase | GTP + H2O => Guanosine + Inorganic triphosphate | cytosol | - | WP_035910702.1 | -
RNDR1: Ribonucleoside-diphosphate reductase (ADP) | ADP + Reduced thioredoxin => DADP + H2O + Oxidized thioredoxin | cytosol | 1.17.4.1 | WP_035912010.1 or WP_035917779.1 or WP_035918586.1 | -
DADK: Deoxyadenylate kinase | ATP + DAMP <=> ADP + DADP | cytosol | 2.7.4.3 | WP_035917787.1 | -
NDPK8: Nucleoside-diphosphate kinase (ATP:dADP) | ATP + DADP <=> ADP + DATP | cytosol | 2.7.4.6 | WP_035911016.1 | -
NTPP5: Nucleoside triphosphate pyrophosphorylase (datp) | DATP + H2O => DAMP + H+ + Diphosphate | cytosol | 3.6.1.19 | WP_035911682.1 or WP_035914609.1 | -
RNDR2: Ribonucleoside-diphosphate reductase (GDP) | GDP + Reduced thioredoxin => DGDP + H2O + Oxidized thioredoxin | cytosol | 1.17.4.1 | WP_035912010.1 or WP_035917779.1 or WP_035918586.1 | -
DGK1: Deoxyguanylate kinase (dGMP:ATP) | ATP + DGMP <=> ADP + DGDP | cytosol | 2.7.4.8 | WP_035915314.1 | -
NDPK5: Nucleoside-diphosphate kinase (ATP:dGDP) | ATP + DGDP <=> ADP + DGTP | cytosol | 2.7.4.6 | WP_035911016.1 | -
NTPP1: Nucleoside triphosphate pyrophosphorylase (dgtp) | DGTP + H2O => DGMP + H+ + Diphosphate | cytosol | 3.6.1.19 | WP_035914609.1 or WP_035915619.1 or WP_084072073.1 | -
NTPTP1: Nucleoside triphosphate tripolyhydrolase | DGTP + H2O => Deoxyguanosine + Inorganic triphosphate | cytosol | 3.1.5.1 | WP_035910702.1 | -
RNDR4: Ribonucleoside-diphosphate reductase (UDP) | Reduced thioredoxin + UDP => DUDP + H2O + Oxidized thioredoxin | cytosol | 1.17.4.1 | WP_035912010.1 or WP_035917779.1 or WP_035918586.1 | -
TMDK1: Thymidine kinase (ATP:thymidine) | ATP + Thymidine => ADP + DTMP + H+ | cytosol | 2.7.1.21 | WP_035914063.1 | -
XTSNH: Xanthosine hydrolase | H2O + Xanthosine => D-Ribose + Xanthine | cytosol | 3.2.2.1 | WP_035914686.1 | -